Phosphatidylglycerol biosynthesis in Burhinus bistriatus

Class: Phospholipid metabolism. Proteins placed by automatic annotation (unreviewed entries).

Sub-pathway: phosphatidylglycerol from CDP-diacylglycerol
Step 1 of 2: CDP-diacylglycerol--glycerol-3-phosphate 1-phosphatidyltransferase (EC 2.7.8.5). Genes: Pgs1 (BURBIS_R04096, A0A7K4T1V9)
  a CDP-1,2-diacyl-sn-glycerol + sn-glycerol 3-phosphate = a 1,2-diacyl-sn-glycero-3-phospho-(1'-sn-glycero-3'-phosphate) + CMP + H(+) [RHEA:12593]
